A KEGG organism pathway
Organism: Brucella pinnipedialis B2/94 (Prokaryotes > Bacteria > Alphaproteobacteria > Brucella)
The steps and any description are KEGG's general ones. This genome's genes are matched to them by orthology.

Reaction sequence 1
(1) Choline => Betaine aldehyde. Choline + Acceptor <=> Betaine aldehyde + Reduced acceptor (R01025, EC 1.1.99.1). Catalysed by choline dehydrogenase: betA (BPI_I586).
(2) Betaine aldehyde => Betaine. Betaine aldehyde + NAD+ + H2O <=> Betaine + NADH + 2 H+ (R02565, EC 1.2.1.8). Catalysed by betaine-aldehyde dehydrogenase: betB (BPI_I585). Alternatively: Betaine aldehyde + NADP+ + H2O <=> Betaine + NADPH + 2 H+ (R02566, EC 1.2.1.8). Catalysed by betaine-aldehyde dehydrogenase: betB.

Reaction sequence 2 (genes listed for only part of it)
(1) Tetrahydrofolate <=> 5,10-Methylenetetrahydrofolate. 5,10-Methylenetetrahydrofolate + Glycine + H2O <=> Tetrahydrofolate + L-Serine (R00945, EC 2.1.2.1). Catalysed by glycine hydroxymethyltransferase: glyA (BPI_I801).
(2) 5,10-Methylenetetrahydrofolate <=> 5,10-Methenyltetrahydrofolate. 5,10-Methylenetetrahydrofolate + NADP+ <=> 5,10-Methenyltetrahydrofolate + NADPH (R01220, EC 1.5.1.5). Catalysed by methylenetetrahydrofolate dehydrogenase (NADP+) / methenyltetrahydrofolate cyclohydrolase: folD (BPI_II836).
(3) 5,10-Methenyltetrahydrofolate <=> 10-Formyltetrahydrofolate. 5,10-Methenyltetrahydrofolate + H2O <=> 10-Formyltetrahydrofolate + H+ (R01655, EC 3.5.4.9). Catalysed by methylenetetrahydrofolate dehydrogenase (NADP+) / methenyltetrahydrofolate cyclohydrolase: folD.
(4) 10-Formyltetrahydrofolate <=> Tetrahydrofolate. Reaction R00943. No gene is listed for this step.

Reaction sequence 3 (genes listed for only part of it)
(1) L-Methionine => S-Adenosyl-L-methionine. Orthophosphate + Diphosphate + S-Adenosyl-L-methionine <=> ATP + L-Methionine + H2O (R00177, EC 2.5.1.6). Catalysed by S-adenosylmethionine synthetase: metK (BPI_I2217).
(2) S-Adenosyl-L-methionine => S-Adenosyl-L-homocysteine. S-Adenosyl-L-methionine + DNA cytosine <=> S-Adenosyl-L-homocysteine + 5-Methylcytosine in DNA (R04858, EC 2.1.1.37). Catalysed by DNA (cytosine-5)-methyltransferase 1: BPI_II540.
(3) S-Adenosyl-L-homocysteine => L-Homocysteine. S-Adenosyl-L-homocysteine + H2O <=> Adenosine + L-Homocysteine (R00192, EC 3.13.2.1). Catalysed by adenosylhomocysteinase: ahcY (BPI_I2155).
(4) L-Serine + L-Homocysteine => L-Cystathionine. Reaction R01290. No gene is listed for this step.

Further reactions
- 5-Methyltetrahydrofolate <=> Tetrahydrofolate. 5-Methyltetrahydrofolate + L-Homocysteine <=> Tetrahydrofolate + L-Methionine (R00946, EC 2.1.1.13). Catalysed by 5-methyltetrahydrofolate--homocysteine methyltransferase: metH (BPI_I189).
- Tetrahydrofolate <=> 5,10-Methylenetetrahydrofolate. [Protein]-S8-aminomethyldihydrolipoyllysine + Tetrahydrofolate <=> Dihydrolipoylprotein + 5,10-Methylenetetrahydrofolate + Ammonia (R04125, EC 2.1.2.10). Catalysed by glycine cleavage system T protein (aminomethyltransferase): gcvT (BPI_II780).
- 5,10-Methylenetetrahydrofolate <=> Dihydrofolate. dUMP + 5,10-Methylenetetrahydrofolate <=> Dihydrofolate + dTMP (R02101, EC 2.1.1.45). Catalysed by thymidylate synthase: thyA (BPI_I1450).
- Dihydrofolate <=> Tetrahydrofolate. Tetrahydrofolate + NAD+ <=> Dihydrofolate + NADH + H+ (R00936, EC 1.5.1.3). Catalysed by dihydrofolate reductase: folA (BPI_I1449).
- Dihydrofolate <=> Tetrahydrofolate. Tetrahydrofolate + NADP+ <=> Dihydrofolate + NADPH + H+ (R00939, EC 1.5.1.3). Catalysed by dihydrofolate reductase: folA.
- 5,10-Methylenetetrahydrofolate => 5-Methyltetrahydrofolate. 5-Methyltetrahydrofolate + NAD+ <=> 5,10-Methylenetetrahydrofolate + NADH + H+ (R07168, EC 1.5.1.54). Catalysed by methylenetetrahydrofolate reductase (NADH): metF (BPI_I1502).
- 5,10-Methenyltetrahydrofolate => Folinic acid. Folinic acid <=> 5,10-Methenyltetrahydrofolate + H2O (R02300, EC 2.1.2.10). Catalysed by glycine cleavage system T protein (aminomethyltransferase): gcvT.
- Folinic acid => 5,10-Methenyltetrahydrofolate. ATP + Folinic acid + H+ <=> ADP + Orthophosphate + 5,10-Methenyltetrahydrofolate (R02301, EC 6.3.3.2). Catalysed by 5-formyltetrahydrofolate cyclo-ligase: BPI_I1783.
- 5,10-Methenyltetrahydrofolate => Tetrahydrofolate. 5'-Phosphoribosylglycinamide + 5,10-Methenyltetrahydrofolate + H2O <=> 5'-Phosphoribosyl-N-formylglycinamide + Tetrahydrofolate (R04326, EC 2.1.2.2). Catalysed by phosphoribosylglycinamide formyltransferase 1: purN (BPI_I742).
- 10-Formyltetrahydrofolate => Tetrahydrofolate. 10-Formyltetrahydrofolate + H2O <=> Formate + Tetrahydrofolate (R00944, EC 3.5.1.10). Catalysed by formyltetrahydrofolate deformylase: purU (BPI_II965).
- 10-Formyltetrahydrofolate <=> Tetrahydrofolate. 10-Formyltetrahydrofolate + 5'-Phosphoribosylglycinamide <=> Tetrahydrofolate + 5'-Phosphoribosyl-N-formylglycinamide (R04325, EC 2.1.2.2). Catalysed by phosphoribosylglycinamide formyltransferase 1: purN.
- 10-Formyltetrahydrofolate <=> Tetrahydrofolate. 10-Formyltetrahydrofolate + 1-(5'-Phosphoribosyl)-5-amino-4-imidazolecarboxamide <=> Tetrahydrofolate + 1-(5'-Phosphoribosyl)-5-formamido-4-imidazolecarboxamide (R04560, EC 2.1.2.3). Catalysed by phosphoribosylaminoimidazolecarboxamide formyltransferase / IMP cyclohydrolase: purH (BPI_I1872).
- Folate => Tetrahydrofolate. Tetrahydrofolate + 2 NAD+ <=> Folate + 2 NADH + 2 H+ (R00937, EC 1.5.1.3). Catalysed by dihydrofolate reductase: folA.
- Folate => Tetrahydrofolate. Tetrahydrofolate + 2 NADP+ <=> Folate + 2 NADPH + 2 H+ (R00940, EC 1.5.1.3). Catalysed by dihydrofolate reductase: folA.
- Folate <=> Dihydrofolate. Dihydrofolate + NAD+ <=> Folate + NADH + H+ (R02235, EC 1.5.1.3). Catalysed by dihydrofolate reductase: folA.
- Folate <=> Dihydrofolate. Dihydrofolate + NADP+ <=> Folate + NADPH + H+ (R02236, EC 1.5.1.3). Catalysed by dihydrofolate reductase: folA.

Other genes on the map
- gcvP (BPI_II778): glycine dehydrogenase [K00281; EC 1.4.4.2]
- lpdA-1 (BPI_I1173): dihydrolipoamide dehydrogenase [K00382; EC 1.8.1.4]
- lpdA-2 (BPI_I1977): dihydrolipoamide dehydrogenase [K00382; EC 1.8.1.4]
- lpdA-3 (BPI_II508): dihydrolipoamide dehydrogenase [K00382; EC 1.8.1.4]
- gcvH (BPI_II779): glycine cleavage system protein H [K02437]

Compounds on the reference map, across all species
ATP; S-Adenosyl-L-methionine; S-Adenosyl-L-homocysteine; Glycine; L-Serine; L-Methionine; L-Cysteine; Tetrahydrofolate; Choline; 5,10-Methylenetetrahydrofolate; L-Homocysteine; Adenosine; Sarcosine; 10-Formyltetrahydrofolate; dTMP; dUMP; Dihydrofolate; 5-Methyltetrahydrofolate; 5,10-Methenyltetrahydrofolate; Folate; Betaine aldehyde; 5-Formiminotetrahydrofolate; Betaine; N,N-Dimethylglycine; L-Cystathionine; Folinic acid

The pathway described above: One carbon pool by folate - Brucella pinnipedialis B2/94
KEGG pathway bpp00670
Class: Metabolism > Metabolism of cofactors and vitamins

Modules complete in this genome
- Tetrahydrofolate biosynthesis, GTP => THF (M00126)
- Betaine biosynthesis, choline => betaine (M00555)
- Glycine cleavage system (M00621)

Related pathways
- Glycine, serine and threonine metabolism; Cysteine and methionine metabolism; Folate biosynthesis
